Pathway: Fatty acid biosynthesis - Roseburia rectibacter
KEGG pathway rrk00061
Organism: Roseburia rectibacter (Prokaryotes > Bacteria > Clostridia > Roseburia)
Projected from a reference pathway through KEGG orthologs, so not all of it need apply to this organism.
Class: Metabolism > Lipid metabolism

[Fatty acid biosynthesis, elongation (module M00083, complete in this genome)]
Step 1: Acetyl-[acyl-carrier protein] + Malonyl-[acyl-carrier protein] => Acetoacetyl-[acp]. Acetyl-[acyl-carrier protein] + Malonyl-[acyl-carrier protein] <=> Acetoacetyl-[acp] + CO2 + Acyl-carrier protein (R04355, EC 2.3.1.179). Catalysed by 3-oxoacyl-[acyl-carrier-protein] synthase II: fabF (H8S51_017460).
Step 2: Acetoacetyl-[acp] <=> (3R)-3-Hydroxybutanoyl-[acyl-carrier protein]. (3R)-3-Hydroxybutanoyl-[acyl-carrier protein] + NADP+ <=> Acetoacetyl-[acp] + NADPH + H+ (R04533, EC 1.1.1.100). Catalysed by 3-oxoacyl-[acyl-carrier protein] reductase: fabG (H8S51_002675), fabG (H8S51_017465).
Step 3: (3R)-3-Hydroxybutanoyl-[acyl-carrier protein] <=> But-2-enoyl-[acyl-carrier protein]. (3R)-3-Hydroxybutanoyl-[acyl-carrier protein] <=> But-2-enoyl-[acyl-carrier protein] + H2O (R04428, EC 4.2.1.59). Catalysed by 3-hydroxyacyl-[acyl-carrier-protein] dehydratase: fabZ (H8S51_017455).
Step 4: But-2-enoyl-[acyl-carrier protein] <=> Butyryl-[acp]. Butyryl-[acp] + NAD+ <=> But-2-enoyl-[acyl-carrier protein] + NADH + H+ (R04429, EC 1.3.1.9). Catalysed by enoyl-[acyl-carrier protein] reductase II: fabK (H8S51_017475).
Step 5: Butyryl-[acp] + Malonyl-[acyl-carrier protein] => 3-Oxohexanoyl-[acp]. Butyryl-[acp] + Malonyl-[acyl-carrier protein] <=> 3-Oxohexanoyl-[acp] + CO2 + Acyl-carrier protein (R04952, EC 2.3.1.179). Catalysed by 3-oxoacyl-[acyl-carrier-protein] synthase II: fabF.
Step 6: 3-Oxohexanoyl-[acp] <=> (3R)-3-Hydroxyhexanoyl-[acyl-carrier protein]. (3R)-3-Hydroxyhexanoyl-[acyl-carrier protein] + NADP+ <=> 3-Oxohexanoyl-[acp] + NADPH + H+ (R04953, EC 1.1.1.100). Catalysed by 3-oxoacyl-[acyl-carrier protein] reductase: fabG.
Step 7: (3R)-3-Hydroxyhexanoyl-[acyl-carrier protein] <=> trans-Hex-2-enoyl-[acp]. (3R)-3-Hydroxyhexanoyl-[acyl-carrier protein] <=> trans-Hex-2-enoyl-[acp] + H2O (R04954, EC 4.2.1.59). Catalysed by 3-hydroxyacyl-[acyl-carrier-protein] dehydratase: fabZ.
Step 8: trans-Hex-2-enoyl-[acp] <=> Hexanoyl-[acp]. Hexanoyl-[acp] + NAD+ <=> trans-Hex-2-enoyl-[acp] + NADH + H+ (R04955, EC 1.3.1.9). Catalysed by enoyl-[acyl-carrier protein] reductase II: fabK.
Step 9: Hexanoyl-[acp] + Malonyl-[acyl-carrier protein] => 3-Oxooctanoyl-[acp]. Hexanoyl-[acp] + Malonyl-[acyl-carrier protein] <=> 3-Oxooctanoyl-[acp] + CO2 + Acyl-carrier protein (R04957, EC 2.3.1.179). Catalysed by 3-oxoacyl-[acyl-carrier-protein] synthase II: fabF.
Step 10: 3-Oxooctanoyl-[acp] <=> (3R)-3-Hydroxyoctanoyl-[acyl-carrier protein]. (3R)-3-Hydroxyoctanoyl-[acyl-carrier protein] + NADP+ <=> 3-Oxooctanoyl-[acp] + NADPH + H+ (R04536, EC 1.1.1.100). Catalysed by 3-oxoacyl-[acyl-carrier protein] reductase: fabG.
Step 11: (3R)-3-Hydroxyoctanoyl-[acyl-carrier protein] <=> trans-Oct-2-enoyl-[acp]. (3R)-3-Hydroxyoctanoyl-[acyl-carrier protein] <=> trans-Oct-2-enoyl-[acp] + H2O (R04537, EC 4.2.1.59). Catalysed by 3-hydroxyacyl-[acyl-carrier-protein] dehydratase: fabZ.
Step 12: trans-Oct-2-enoyl-[acp] <=> Octanoyl-[acp]. Octanoyl-[acp] + NAD+ <=> trans-Oct-2-enoyl-[acp] + NADH + H+ (R04958, EC 1.3.1.9). Catalysed by enoyl-[acyl-carrier protein] reductase II: fabK.
Step 13: Octanoyl-[acp] + Malonyl-[acyl-carrier protein] => 3-Oxodecanoyl-[acp]. Octanoyl-[acp] + Malonyl-[acyl-carrier protein] <=> 3-Oxodecanoyl-[acp] + CO2 + Acyl-carrier protein (R04960, EC 2.3.1.179). Catalysed by 3-oxoacyl-[acyl-carrier-protein] synthase II: fabF.
Step 14: 3-Oxodecanoyl-[acp] <=> (3R)-3-Hydroxydecanoyl-[acyl-carrier protein]. (3R)-3-Hydroxydecanoyl-[acyl-carrier protein] + NADP+ <=> 3-Oxodecanoyl-[acp] + NADPH (R04534, EC 1.1.1.100). Catalysed by 3-oxoacyl-[acyl-carrier protein] reductase: fabG.
Step 15: (3R)-3-Hydroxydecanoyl-[acyl-carrier protein] <=> trans-Dec-2-enoyl-[acp]. (3R)-3-Hydroxydecanoyl-[acyl-carrier protein] <=> trans-Dec-2-enoyl-[acp] + H2O (R04535, EC 4.2.1.59). Catalysed by 3-hydroxyacyl-[acyl-carrier-protein] dehydratase: fabZ.
Step 16: trans-Dec-2-enoyl-[acp] <=> Decanoyl-[acp]. Decanoyl-[acp] + NAD+ <=> trans-Dec-2-enoyl-[acp] + NADH + H+ (R04961, EC 1.3.1.9). Catalysed by enoyl-[acyl-carrier protein] reductase II: fabK.
Step 17: Decanoyl-[acp] + Malonyl-[acyl-carrier protein] => 3-Oxododecanoyl-[acp]. Decanoyl-[acp] + Malonyl-[acyl-carrier protein] <=> 3-Oxododecanoyl-[acp] + CO2 + Acyl-carrier protein (R04963, EC 2.3.1.179). Catalysed by 3-oxoacyl-[acyl-carrier-protein] synthase II: fabF.
Step 18: 3-Oxododecanoyl-[acp] <=> (3R)-3-Hydroxydodecanoyl-[acyl-carrier protein]. (3R)-3-Hydroxydodecanoyl-[acyl-carrier protein] + NADP+ <=> 3-Oxododecanoyl-[acp] + NADPH + H+ (R04964, EC 1.1.1.100). Catalysed by 3-oxoacyl-[acyl-carrier protein] reductase: fabG.
Step 19: (3R)-3-Hydroxydodecanoyl-[acyl-carrier protein] <=> trans-Dodec-2-enoyl-[acp]. (3R)-3-Hydroxydodecanoyl-[acyl-carrier protein] <=> trans-Dodec-2-enoyl-[acp] + H2O (R04965, EC 4.2.1.59). Catalysed by 3-hydroxyacyl-[acyl-carrier-protein] dehydratase: fabZ.
Step 20: trans-Dodec-2-enoyl-[acp] <=> Dodecanoyl-[acyl-carrier protein]. Dodecanoyl-[acyl-carrier protein] + NAD+ <=> trans-Dodec-2-enoyl-[acp] + NADH + H+ (R04724, EC 1.3.1.9). Catalysed by enoyl-[acyl-carrier protein] reductase II: fabK.
Step 21: Dodecanoyl-[acyl-carrier protein] + Malonyl-[acyl-carrier protein] => 3-Oxotetradecanoyl-[acp]. Dodecanoyl-[acyl-carrier protein] + Malonyl-[acyl-carrier protein] <=> 3-Oxotetradecanoyl-[acp] + CO2 + Acyl-carrier protein (R04726, EC 2.3.1.179). Catalysed by 3-oxoacyl-[acyl-carrier-protein] synthase II: fabF.
Step 22: 3-Oxotetradecanoyl-[acp] <=> (3R)-3-Hydroxytetradecanoyl-[acyl-carrier protein]. (3R)-3-Hydroxytetradecanoyl-[acyl-carrier protein] + NADP+ <=> 3-Oxotetradecanoyl-[acp] + NADPH + H+ (R04566, EC 1.1.1.100). Catalysed by 3-oxoacyl-[acyl-carrier protein] reductase: fabG.
Step 23: (3R)-3-Hydroxytetradecanoyl-[acyl-carrier protein] <=> trans-Tetradec-2-enoyl-[acp]. (3R)-3-Hydroxytetradecanoyl-[acyl-carrier protein] <=> trans-Tetradec-2-enoyl-[acp] + H2O (R04568, EC 4.2.1.59). Catalysed by 3-hydroxyacyl-[acyl-carrier-protein] dehydratase: fabZ.
Step 24: trans-Tetradec-2-enoyl-[acp] <=> Tetradecanoyl-[acp]. Tetradecanoyl-[acp] + NAD+ <=> trans-Tetradec-2-enoyl-[acp] + NADH + H+ (R04966, EC 1.3.1.9). Catalysed by enoyl-[acyl-carrier protein] reductase II: fabK.
Step 25: Tetradecanoyl-[acp] + Malonyl-[acyl-carrier protein] => 3-Oxohexadecanoyl-[acp]. Tetradecanoyl-[acp] + Malonyl-[acyl-carrier protein] <=> 3-Oxohexadecanoyl-[acp] + CO2 + Acyl-carrier protein (R04968, EC 2.3.1.179). Catalysed by 3-oxoacyl-[acyl-carrier-protein] synthase II: fabF.
Step 26: 3-Oxohexadecanoyl-[acp] <=> (3R)-3-Hydroxypalmitoyl-[acyl-carrier protein]. (3R)-3-Hydroxypalmitoyl-[acyl-carrier protein] + NADP+ <=> 3-Oxohexadecanoyl-[acp] + NADPH + H+ (R04543, EC 1.1.1.100). Catalysed by 3-oxoacyl-[acyl-carrier protein] reductase: fabG.
Step 27: (3R)-3-Hydroxypalmitoyl-[acyl-carrier protein] <=> trans-Hexadec-2-enoyl-[acp]. (3R)-3-Hydroxypalmitoyl-[acyl-carrier protein] <=> trans-Hexadec-2-enoyl-[acp] + H2O (R04544, EC 4.2.1.59). Catalysed by 3-hydroxyacyl-[acyl-carrier-protein] dehydratase: fabZ.
Step 28: trans-Hexadec-2-enoyl-[acp] <=> Hexadecanoyl-[acp]. Hexadecanoyl-[acp] + NAD+ <=> trans-Hexadec-2-enoyl-[acp] + NADH + H+ (R04969, EC 1.3.1.9). Catalysed by enoyl-[acyl-carrier protein] reductase II: fabK.

[Fatty acid biosynthesis, initiation (module M00082, partly present)]
Step 1: Acetyl-CoA <=> Malonyl-CoA. Reaction R00742. No gene is listed for this step.
Step 2: Malonyl-CoA => Malonyl-[acyl-carrier protein]. Malonyl-CoA + Acyl-carrier protein <=> CoA + Malonyl-[acyl-carrier protein] (R01626, EC 2.3.1.39). Catalysed by [acyl-carrier-protein] S-malonyltransferase: fabD (H8S51_017470).
Step 3: From the substrate of step 1: Acetyl-CoA => Acetyl-[acyl-carrier protein]. Reaction R01624. No gene is listed for this step.
Step 4: Acetyl-[acyl-carrier protein] + Malonyl-[acyl-carrier protein] => Acetoacetyl-[acp]. Reaction R04355 (fabF), as in step 1 of module M00083.
Alternative to steps 3-4: Acetyl-CoA + Malonyl-[acyl-carrier protein] => Acetoacetyl-[acp]. Acetyl-CoA + Malonyl-[acyl-carrier protein] <=> Acetoacetyl-[acp] + CoA + CO2 (R10707, EC 2.3.1.180). Catalysed by 3-oxoacyl-[acyl-carrier-protein] synthase III: H8S51_017445.

[Further reactions]
Hexadecanoic acid => Palmitoyl-CoA. ATP + Hexadecanoic acid + CoA <=> AMP + Palmitoyl-CoA + Diphosphate (R01280, EC 6.2.1.3). Catalysed by long-chain-fatty-acid---CoA ligase: H8S51_003030, H8S51_003035.
Acyl-[acyl-carrier protein] + Malonyl-[acyl-carrier protein] => 3-Oxoacyl-[acyl-carrier protein]. Acyl-[acyl-carrier protein] + Malonyl-[acyl-carrier protein] <=> 3-Oxoacyl-[acyl-carrier protein] + CO2 + Acyl-carrier protein (R02768, EC 2.3.1.179). Catalysed by 3-oxoacyl-[acyl-carrier-protein] synthase II: fabF.
3-Oxoacyl-[acyl-carrier protein] <=> (3R)-3-Hydroxyacyl-[acyl-carrier protein]. (3R)-3-Hydroxyacyl-[acyl-carrier protein] + NADP+ <=> 3-Oxoacyl-[acyl-carrier protein] + NADPH + H+ (R02767, EC 1.1.1.100). Catalysed by 3-oxoacyl-[acyl-carrier protein] reductase: fabG.
(3R)-3-Hydroxyacyl-[acyl-carrier protein] <=> trans-2,3-Dehydroacyl-[acyl-carrier protein]. (3R)-3-Hydroxyacyl-[acyl-carrier protein] <=> trans-2,3-Dehydroacyl-[acyl-carrier protein] + H2O (R10208, EC 4.2.1.59). Catalysed by 3-hydroxyacyl-[acyl-carrier-protein] dehydratase: fabZ.
trans-2,3-Dehydroacyl-[acyl-carrier protein] <=> Acyl-[acyl-carrier protein]. Acyl-[acyl-carrier protein] + NAD+ <=> trans-2,3-Dehydroacyl-[acyl-carrier protein] + NADH + H+ (R01403, EC 1.3.1.9). Catalysed by enoyl-[acyl-carrier protein] reductase II: fabK.
Hexadecanoyl-[acp] + Malonyl-[acyl-carrier protein] => 3-Oxostearoyl-[acp]. Hexadecanoyl-[acp] + Malonyl-[acyl-carrier protein] <=> 3-Oxostearoyl-[acp] + Acyl-carrier protein + CO2 (R07762, EC 2.3.1.179). Catalysed by 3-oxoacyl-[acyl-carrier-protein] synthase II: fabF.
3-Oxostearoyl-[acp] <=> (3R)-3-Hydroxyoctadecanoyl-[acyl-carrier protein]. 3-Oxostearoyl-[acp] + NADPH + H+ <=> (3R)-3-Hydroxyoctadecanoyl-[acyl-carrier protein] + NADP+ (R07763, EC 1.1.1.100). Catalysed by 3-oxoacyl-[acyl-carrier protein] reductase: fabG.
(3R)-3-Hydroxyoctadecanoyl-[acyl-carrier protein] <=> (2E)-Octadecenoyl-[acp]. (3R)-3-Hydroxyoctadecanoyl-[acyl-carrier protein] <=> (2E)-Octadecenoyl-[acp] + H2O (R07764, EC 2.3.1.-, 4.2.1.-). Catalysed by 3-hydroxyacyl-[acyl-carrier-protein] dehydratase: fabZ.
(2E)-Octadecenoyl-[acp] <=> Octadecanoyl-[acyl-carrier protein]. (2E)-Octadecenoyl-[acp] + NADH + H+ <=> Octadecanoyl-[acyl-carrier protein] + NAD+ (R07765, EC 1.3.1.9). Catalysed by enoyl-[acyl-carrier protein] reductase II: fabK.
Long-chain fatty acid => Long-chain acyl-CoA. ATP + Long-chain fatty acid + CoA <=> AMP + Diphosphate + Long-chain acyl-CoA (R00390, EC 6.2.1.3). Catalysed by long-chain-fatty-acid---CoA ligase: H8S51_003030, H8S51_003035.

[Other genes on the map]
acpP (H8S51_006150): acyl carrier protein [K02078]
acpP (H8S51_017480): acyl carrier protein [K02078]

[Modules complete in this genome]
beta-Oxidation, acyl-CoA synthesis (M00086)
Fatty acid biosynthesis, elongation (M00083)
